Protein biosynthesis > ribosome biogenesis > small ribosomal subunit (SSU) > SSU processome > pre-40S ribosomal subunit nuclear assembly
Oryza sativa Japonica Group, MapMan bin assignment (MapMan store resource 541)

Identifier: 17.1.3.2.1
Parent bin: Protein biosynthesis > ribosome biogenesis > small ribosomal subunit (SSU) > SSU processome
Child terms with annotated genes: Protein biosynthesis > ribosome biogenesis > small ribosomal subunit (SSU) > SSU processome > pre-40S ribosomal subunit nuclear assembly > MPP10 module (4); Protein biosynthesis > ribosome biogenesis > small ribosomal subunit (SSU) > SSU processome > pre-40S ribosomal subunit nuclear assembly > assembly factor (UTP7) (1); Protein biosynthesis > ribosome biogenesis > small ribosomal subunit (SSU) > SSU processome > pre-40S ribosomal subunit nuclear assembly > assembly factor (UTP14) (1); Protein biosynthesis > ribosome biogenesis > small ribosomal subunit (SSU) > SSU processome > pre-40S ribosomal subunit nuclear assembly > assembly factor (UTP11) (1); Protein biosynthesis > ribosome biogenesis > small ribosomal subunit (SSU) > SSU processome > pre-40S ribosomal subunit nuclear assembly > assembly factor (NOC4) (1); Protein biosynthesis > ribosome biogenesis > small ribosomal subunit (SSU) > SSU processome > pre-40S ribosomal subunit nuclear assembly > assembly factor (SWA3/RH36) (1); Protein biosynthesis > ribosome biogenesis > small ribosomal subunit (SSU) > SSU processome > pre-40S ribosomal subunit nuclear assembly > assembly factor (FAP7/AAK6) (1); Protein biosynthesis > ribosome biogenesis > small ribosomal subunit (SSU) > SSU processome > pre-40S ribosomal subunit nuclear assembly > UtpA module (3); Protein biosynthesis > ribosome biogenesis > small ribosomal subunit (SSU) > SSU processome > pre-40S ribosomal subunit nuclear assembly > UtpB module (6); Protein biosynthesis > ribosome biogenesis > small ribosomal subunit (SSU) > SSU processome > pre-40S ribosomal subunit nuclear assembly > UtpC module (2); Protein biosynthesis > ribosome biogenesis > small ribosomal subunit (SSU) > SSU processome > pre-40S ribosomal subunit nuclear assembly > assembly factor (ENP1) (1); Protein biosynthesis > ribosome biogenesis > small ribosomal subunit (SSU) > SSU processome > pre-40S ribosomal subunit nuclear assembly > assembly factor (UTP2/NOP14) (1); Protein biosynthesis > ribosome biogenesis > small ribosomal subunit (SSU) > SSU processome > pre-40S ribosomal subunit nuclear assembly > assembly factor (Sof1) (1); Protein biosynthesis > ribosome biogenesis > small ribosomal subunit (SSU) > SSU processome > pre-40S ribosomal subunit nuclear assembly > assembly factor (Rrp9/YAO1) (1); Protein biosynthesis > ribosome biogenesis > small ribosomal subunit (SSU) > SSU processome > pre-40S ribosomal subunit nuclear assembly > assembly factor (RRP5) (1)

Protein biosynthesis > ribosome biogenesis > small ribosomal subunit (SSU) > SSU processome > pre-40S ribosomal subunit nuclear assembly > MPP10 module (4):
- LOC4344688 (uncharacterized LOC4344688)
- LOC4337293 (uncharacterized LOC4337293)
- LOC4349717 (U3 small nucleolar ribonucleoprotein protein MPP10)
- LOC4351433 (M phase phosphoprotein 10)

Protein biosynthesis > ribosome biogenesis > small ribosomal subunit (SSU) > SSU processome > pre-40S ribosomal subunit nuclear assembly > assembly factor (UTP7) (1):
LOC4325333

Protein biosynthesis > ribosome biogenesis > small ribosomal subunit (SSU) > SSU processome > pre-40S ribosomal subunit nuclear assembly > assembly factor (UTP14) (1):
LOC4332800

Protein biosynthesis > ribosome biogenesis > small ribosomal subunit (SSU) > SSU processome > pre-40S ribosomal subunit nuclear assembly > assembly factor (UTP11) (1):
LOC4327566

Protein biosynthesis > ribosome biogenesis > small ribosomal subunit (SSU) > SSU processome > pre-40S ribosomal subunit nuclear assembly > assembly factor (NOC4) (1):
- LOC_Os04g49580

Protein biosynthesis > ribosome biogenesis > small ribosomal subunit (SSU) > SSU processome > pre-40S ribosomal subunit nuclear assembly > assembly factor (SWA3/RH36) (1):
LOC4344011

Protein biosynthesis > ribosome biogenesis > small ribosomal subunit (SSU) > SSU processome > pre-40S ribosomal subunit nuclear assembly > assembly factor (FAP7/AAK6) (1):
LOC4343011

Protein biosynthesis > ribosome biogenesis > small ribosomal subunit (SSU) > SSU processome > pre-40S ribosomal subunit nuclear assembly > UtpA module (3):
LOC4334021, LOC4336577, LOC4342750

Protein biosynthesis > ribosome biogenesis > small ribosomal subunit (SSU) > SSU processome > pre-40S ribosomal subunit nuclear assembly > UtpB module (6):
- LOC4331644 (uncharacterized LOC4331644)
- LOC4339341 (periodic tryptophan protein 2)
- LOC4343836 (U3 small nucleolar RNA-associated protein 18 homolog)
- LOC4328001 (uncharacterized LOC4328001)
- LOC4336833 (protein TORMOZ EMBRYO DEFECTIVE)
- LOC9270402 (U3 small nucleolar RNA-associated protein 21 homolog)

Protein biosynthesis > ribosome biogenesis > small ribosomal subunit (SSU) > SSU processome > pre-40S ribosomal subunit nuclear assembly > UtpC module (2):
LOC4330604 LOC4351600

Protein biosynthesis > ribosome biogenesis > small ribosomal subunit (SSU) > SSU processome > pre-40S ribosomal subunit nuclear assembly > assembly factor (ENP1) (1):
LOC4346824

Protein biosynthesis > ribosome biogenesis > small ribosomal subunit (SSU) > SSU processome > pre-40S ribosomal subunit nuclear assembly > assembly factor (UTP2/NOP14) (1):
- LOC4333384 (uncharacterized LOC4333384)

Protein biosynthesis > ribosome biogenesis > small ribosomal subunit (SSU) > SSU processome > pre-40S ribosomal subunit nuclear assembly > assembly factor (Sof1) (1):
LOC4326362

Protein biosynthesis > ribosome biogenesis > small ribosomal subunit (SSU) > SSU processome > pre-40S ribosomal subunit nuclear assembly > assembly factor (Rrp9/YAO1) (1):
- LOC4333495 (U3 snoRNP-associated protein-like YAOH)

Protein biosynthesis > ribosome biogenesis > small ribosomal subunit (SSU) > SSU processome > pre-40S ribosomal subunit nuclear assembly > assembly factor (RRP5) (1):
- LOC_Os07g10350
